Dimethylallyl diphosphate biosynthesis in Pseudocohnilembus persalinus

Class: Isoprenoid biosynthesis. Proteins placed by automatic annotation (unreviewed entries).

Other members. Genes: PPERSA_03050 (A0A0V0QF22)
